One subsystem of Minicystis-rosea (paromita98/RECONSTRUCTION-OF-GENOME-SCALE-METABOLIC-MODEL), a genome-scale metabolic model of Minicystis rosea: 6 reactions and 5 genes.

reaction | equation | compartment | EC | gene rule | PMID
1-Deoxy-D-xylulose-5-phosphate pyruvate-lyase (carboxylating) | Pyruvate + H+ + Glyceraldehyde3-phosphate -> CO2 + 1-deoxy-D-xylulose5-phosphate | cytosol | 2.2.1.7, 4.1.3.37 | - | -
thiazole synthase | 1-deoxy-D-xylulose5-phosphate + Iminoglycine + C-terminal Gly-NH-CH(2)-C(O)SH residue -> 2 H2O + C-terminal Gly-Gly residue + (2R,5Z)-4-methyl-5-[2-(phosphonatooxy)ethylidene]-2,5-dihydro-1,3-thiazole-2-carboxylate | cytosol | 2.8.1.10 | NZ_CP016211_1_2806319_2807083 | -
ATP:[ThiS] adenylyltransferase | ATP + C-terminal Gly-Gly residue -> PPi + Adenylated-ThiS-Proteins | cytosol | 2.7.7.73 | - | -
RXN-9788 | 2 Reducedferredoxin + a ThiI persulfide + Adenylated-ThiS-Proteins -> AMP + 2 Oxidizedferredoxin + a [ThiI sulfur-carrier protein]-L-cysteine + C-terminal Gly-NH-CH(2)-C(O)SH residue | cytosol | 2.8.1.7 | NZ_CP016211_1_12261309_12262523 or NZ_CP016211_1_5013524_5012442 or NZ_CP016211_1_8951074_8949878 | -
RXN-9787 | L-Cysteine + a [ThiI sulfur-carrier protein]-L-cysteine -> L-Alanine + a ThiI persulfide | cytosol | 2.8.1.7 | NZ_CP016211_1_12261309_12262523 or NZ_CP016211_1_5013524_5012442 or NZ_CP016211_1_8951074_8949878 | -
2-iminoacetate synthase | NADPH + S-Adenosyl-L-methionine + L-Tyrosine -> H+ + NADP + L-Methionine + p-Cresol + 5'-Deoxyadenosine + Iminoglycine | cytosol | 4.1.99.19 | NZ_CP016211_1_5567397_5566375 | -

Subsystem: thiazole component of thiamine diphosphate biosynthesis I